A KEGG organism pathway
Organism: Staphylococcus saccharolyticus (Prokaryotes > Bacteria > Bacilli > Staphylococcus)
The steps and any description are KEGG's general ones. This genome's genes are matched to them by orthology.

Reaction sequence 1 (genes listed for only part of it)
Step 1: Triacylglycerol => 1,2-Diacyl-sn-glycerol. Triacylglycerol + H2O <=> 1,2-Diacyl-sn-glycerol + Fatty acid (R02250, EC 3.1.1.3). Catalysed by triacylglycerol lipase: I6I31_03375, I6I31_03545, I6I31_04450.
Step 2: 1,2-Diacyl-sn-glycerol => 1-Acylglycerol. 1,2-Diacyl-sn-glycerol + H2O <=> 1-Acylglycerol + Fatty acid (R02687, EC 3.1.1.3). Catalysed by triacylglycerol lipase: I6I31_03375, I6I31_03545, I6I31_04450.
Step 3: 1-Acylglycerol => Glycerol. Reaction R01351. No gene is listed for this step.

Further reactions
- 1-Acyl-sn-glycerol 3-phosphate => Phosphatidate. Phosphatidate + CoA <=> 1-Acyl-sn-glycerol 3-phosphate + Acyl-CoA (R02241, EC 2.3.1.51). Catalysed by 1-acyl-sn-glycerol-3-phosphate acyltransferase: I6I31_10600.
- Glycerol => sn-Glycerol 3-phosphate. ATP + Glycerol <=> ADP + sn-Glycerol 3-phosphate (R00847, EC 2.7.1.30). Catalysed by glycerol kinase: glpK (I6I31_08610).
- Acyl phosphate + sn-Glycerol 3-phosphate => 1-Acyl-sn-glycerol 3-phosphate. Acyl phosphate + sn-Glycerol 3-phosphate <=> 1-Acyl-sn-glycerol 3-phosphate + Orthophosphate (R12241, EC 2.3.1.275). Catalysed by acyl phosphate:glycerol-3-phosphate acyltransferase: plsY (I6I31_08870).
- 1,2-Diacyl-sn-glycerol => Phosphatidate. ATP + 1,2-Diacyl-sn-glycerol <=> ADP + Phosphatidate (R02240, EC 2.7.1.107). Catalysed by diacylglycerol kinase (ATP): I6I31_11465.
- 1,2-Diacyl-sn-glycerol => 3-D-Glucosyl-1,2-diacylglycerol. UDP-glucose + 1,2-Diacyl-sn-glycerol <=> UDP + 3-D-Glucosyl-1,2-diacylglycerol (R02689, EC 2.4.1.315). Catalysed by processive 1,2-diacylglycerol beta-glucosyltransferase: I6I31_07315.
- 3-D-Glucosyl-1,2-diacylglycerol => Diglucosyldiacylglycerol. 3-D-Glucosyl-1,2-diacylglycerol + UDP-glucose <=> Diglucosyldiacylglycerol + UDP (R04377, EC 2.4.1.315). Catalysed by processive 1,2-diacylglycerol beta-glucosyltransferase: I6I31_07315.
- Diglucosyldiacylglycerol => Glycerophosphoglycoglycerolipid. Phosphatidylglycerol + Diglucosyldiacylglycerol <=> 1,2-Diacyl-sn-glycerol + Glycerophosphoglycoglycerolipid (R05081, EC 2.7.8.20). Catalysed by lipoteichoic acid synthase: ltaS (I6I31_06330).
- alpha-Kojibiosyldiacylglycerol => Glycerophosphoglycoglycerolipid. Phosphatidylglycerol + alpha-Kojibiosyldiacylglycerol <=> 1,2-Diacyl-sn-glycerol + Glycerophosphoglycoglycerolipid (R10849, EC 2.7.8.20). Catalysed by lipoteichoic acid synthase: ltaS.
- Glycerol <=> Glycerone. Glycerol + NAD+ <=> Glycerone + NADH + H+ (R01034, EC 1.1.1.6). Catalysed by glycerol dehydrogenase: I6I31_03610.
- Glycerone => Glycerone phosphate. Phosphoenolpyruvate + Glycerone <=> Pyruvate + Glycerone phosphate (R01012, EC 2.7.1.121). Catalysed by phosphoenolpyruvate---glycerone phosphotransferase subunit DhaK: dhaK (I6I31_03605); phosphoenolpyruvate---glycerone phosphotransferase subunit DhaL: dhaL (I6I31_03600); phosphoenolpyruvate---glycerone phosphotransferase subunit DhaM: I6I31_03595.
- D-Glyceraldehyde <=> D-Glycerate. D-Glyceraldehyde + NAD+ + H2O <=> D-Glycerate + NADH + H+ (R01752, EC 1.2.1.3). Catalysed by aldehyde dehydrogenase (NAD+): I6I31_00645, I6I31_02355.
- D-Glycerate => 2-Phospho-D-glycerate. D-Glycerate + ATP <=> 2-Phospho-D-glycerate + ADP (R08572, EC 2.7.1.165). Catalysed by glycerate 2-kinase: I6I31_06455.
- Acyl-[acyl-carrier protein] => Acyl phosphate. Acyl-[acyl-carrier protein] + Orthophosphate <=> Acyl phosphate + Acyl-carrier protein (R12240, EC 2.3.1.274). Catalysed by phosphate acyltransferase: plsX (I6I31_08260).

Name of this pathway: Glycerolipid metabolism - Staphylococcus saccharolyticus
KEGG pathway ssac00561
Class: Metabolism > Lipid metabolism
